Subunit: ABAT
Organism: Homo sapiens

Predicted complexes listed under this subunit:
1. ABAT, ARMH1 [hu.MAP3]
2. CA1, ABAT, ARMH1 [hu.MAP3]